Primary bile acid biosynthesis in unclassified Christensenellaceae-Catabacteriaceae (metagenomic species pangenome msp_1072)
Subsystem of Gut microbiome atlas model msp_1072, a genome-scale metabolic model of unclassified Christensenellaceae-Catabacteriaceae (metagenomic species pangenome msp_1072). It holds 8 reactions.
The model file names no subsystems; reactions are grouped by the subsystem or pathway that their identifiers have in BiGG, VMH, KEGG or MetaCyc, so a group may be only a fragment of its pathway.

- H2O + Taurocholate ⇌ Taurine + Cholate in the cytosol. Taurocholate amidohydrolase (EC 3.5.1.24), no gene assigned.
- H2O + Taurochenodeoxycholate ⇌ Taurine + Chenodiol in the cytosol. chenodeoxycholoyltaurine amidohydrolase (EC 3.5.1.24, 3.5.1.74), no gene assigned.
- H2O + Glycochenodeoxycholate ⇌ Glycine + Chenodiol in the cytosol. Glycochenodeoxycholate amidohydrolase (EC 3.5.1.24), no gene assigned.
- H2O + Glycocholate ⇌ Glycine + Cholate in the cytosol. Glycocholate amidohydrolase (EC 3.5.1.24), no gene assigned.
- NADH + H+ + 7alpha-Hydroxy-5beta-cholestan-3-one → NAD + 5beta-Cholestane-3alpha,7alpha-diol in the cytosol. 3alpha,7alpha-Dihydroxy-5beta-cholestane:NAD+ oxidoreductase (EC 1.1.1.50, 1.1.1.53), no gene assigned.
- NADPH + H+ + 7alpha-Hydroxy-5beta-cholestan-3-one → NADP + 5beta-Cholestane-3alpha,7alpha-diol in the cytosol. 3alpha,7alpha-Dihydroxy-5beta-cholestane:NADP+ oxidoreductase (EC 1.1.1.50, 1.1.1.53), no gene assigned.
- NADH + H+ + 7alpha,12alpha-Dihydroxy-5beta-cholestan-3-one → NAD + 3alpha,7alpha,12alpha-Trihydroxycoprostane in the cytosol. 3alpha,7alpha,12alpha-Trihydroxy-5beta-cholestane:NAD+ (EC 1.1.1.50, 1.1.1.53), no gene assigned.
- NADPH + H+ + 7alpha,12alpha-Dihydroxy-5beta-cholestan-3-one → NADP + 3alpha,7alpha,12alpha-Trihydroxycoprostane in the cytosol. 3alpha,7alpha,12alpha-Trihydroxy-5beta-cholestane:NADP+ (EC 1.1.1.50, 1.1.1.53), no gene assigned.